IMP biosynthesis via de novo pathway in Nocardioides kongjuensis

Class: Purine metabolism. Proteins placed by automatic annotation (unreviewed entries).

Sub-pathway: IMP from 5-formamido-1-(5-phospho-D-ribosyl)imidazole-4-carboxamide
Step 1 of 1: IMP cyclohydrolase (EC 3.5.4.10); phosphoribosylaminoimidazolecarboxamide formyltransferase (EC 2.1.2.3). Genes: purH (BJ958_005170, A0A852S0J6)
  IMP + H2O = 5-formamido-1-(5-phospho-D-ribosyl)imidazole-4-carboxamide [RHEA:18445]
  (6R)-10-formyltetrahydrofolate + 5-amino-1-(5-phospho-beta-D-ribosyl)imidazole-4-carboxamide = 5-formamido-1-(5-phospho-D-ribosyl)imidazole-4-carboxamide + (6S)-5,6,7,8-tetrahydrofolate [RHEA:22192]

Sub-pathway: N(1)-(5-phospho-D-ribosyl)glycinamide from 5-phospho-alpha-D-ribose 1-diphosphate
Step 1 of 2: amidophosphoribosyltransferase (EC 2.4.2.14). Genes: purF (BJ958_003194, A0A852RM07)
  5-phospho-beta-D-ribosylamine + L-glutamate + diphosphate = 5-phospho-alpha-D-ribose 1-diphosphate + L-glutamine + H2O [RHEA:14905]
Step 2 of 2: phosphoribosylamine--glycine ligase (EC 6.3.4.13). Genes: purD (BJ958_003228, A0A852RYN1)
  5-phospho-beta-D-ribosylamine + glycine + ATP = N(1)-(5-phospho-beta-D-ribosyl)glycinamide + ADP + phosphate + H(+) [RHEA:17453]

Sub-pathway: N(2)-formyl-N(1)-(5-phospho-D-ribosyl)glycinamide from N(1)-(5-phospho-D-ribosyl)glycinamide (10-formyl THF route)
Step 1 of 1: phosphoribosylglycinamide formyltransferase 1 (EC 2.1.2.2). Genes: purN (BJ958_005169, A0A852REW8)
  N(1)-(5-phospho-beta-D-ribosyl)glycinamide + (6R)-10-formyltetrahydrofolate = N(2)-formyl-N(1)-(5-phospho-beta-D-ribosyl)glycinamide + (6S)-5,6,7,8-tetrahydrofolate + H(+) [RHEA:15053]

Sub-pathway: 5-amino-1-(5-phospho-D-ribosyl)imidazole from N(2)-formyl-N(1)-(5-phospho-D-ribosyl)glycinamide
Step 1 of 2: phosphoribosylformylglycinamidine synthase (EC 6.3.5.3). Genes: purS (BJ958_003209, A0A852R9R2), purL (BJ958_003202, A0A852RQY1)
  N(2)-formyl-N(1)-(5-phospho-beta-D-ribosyl)glycinamide + L-glutamine + ATP + H2O = 2-formamido-N(1)-(5-O-phospho-beta-D-ribosyl)acetamidine + L-glutamate + ADP + phosphate + H(+) [RHEA:17129]
Step 1 of 2: phosphoribosylformylglycinamidine synthase (EC 6.3.5.3); glutaminase (EC 3.5.1.2). Genes: purQ (BJ958_003208, A0A852RYL3)
  N(2)-formyl-N(1)-(5-phospho-beta-D-ribosyl)glycinamide + L-glutamine + ATP + H2O = 2-formamido-N(1)-(5-O-phospho-beta-D-ribosyl)acetamidine + L-glutamate + ADP + phosphate + H(+) [RHEA:17129]
  L-glutamine + H2O = L-glutamate + NH4(+) [RHEA:15889]
Step 2 of 2: phosphoribosylformylglycinamidine cyclo-ligase (EC 6.3.3.1). Genes: purM (BJ958_003193, A0A852REF4)
  2-formamido-N(1)-(5-O-phospho-beta-D-ribosyl)acetamidine + ATP = 5-amino-1-(5-phospho-beta-D-ribosyl)imidazole + ADP + phosphate + H(+) [RHEA:23032]

Sub-pathway: 5-amino-1-(5-phospho-D-ribosyl)imidazole-4-carboxylate from 5-amino-1-(5-phospho-D-ribosyl)imidazole (N5-CAIR route)
Step 1 of 2: 5-(carboxyamino)imidazole ribonucleotide synthase (EC 6.3.4.18). Genes: purK (BJ958_000001, A0A852RAU4)
  5-amino-1-(5-phospho-beta-D-ribosyl)imidazole + hydrogencarbonate + ATP = 5-carboxyamino-1-(5-phospho-D-ribosyl)imidazole + ADP + phosphate + 2 H(+) [RHEA:19317]
Step 2 of 2: 5-(carboxyamino)imidazole ribonucleotide mutase (EC 5.4.99.18). Genes: purE (BJ958_000003, A0A852R6G6)
  5-carboxyamino-1-(5-phospho-D-ribosyl)imidazole + H(+) = 5-amino-1-(5-phospho-D-ribosyl)imidazole-4-carboxylate [RHEA:13193]

Sub-pathway: 5-amino-1-(5-phospho-D-ribosyl)imidazole-4-carboxamide from 5-amino-1-(5-phospho-D-ribosyl)imidazole-4-carboxylate
Step 1 of 2: phosphoribosylaminoimidazolesuccinocarboxamide synthase (EC 6.3.2.6). Genes: purC (BJ958_003215, A0A852RLY1)
  5-amino-1-(5-phospho-D-ribosyl)imidazole-4-carboxylate + L-aspartate + ATP = (2S)-2-[5-amino-1-(5-phospho-beta-D-ribosyl)imidazole-4-carboxamido]succinate + ADP + phosphate + 2 H(+) [RHEA:22628]
Step 2 of 2: adenylosuccinate lyase (EC 4.3.2.2). Genes: BJ958_003224 (A0A852RM41)
  (2S)-2-[5-amino-1-(5-phospho-beta-D-ribosyl)imidazole-4-carboxamido]succinate = 5-amino-1-(5-phospho-beta-D-ribosyl)imidazole-4-carboxamide + fumarate [RHEA:23920]
  N(6)-(1,2-dicarboxyethyl)-AMP = fumarate + AMP [RHEA:16853]

Sub-pathway: formate from 10-formyl-5,6,7,8-tetrahydrofolate
Step 1 of 1: formyltetrahydrofolate deformylase (EC 3.5.1.10). Genes: purU (BJ958_000790, A0A852RMI6), purU (BJ958_000408, A0A852RQD9)
  (6R)-10-formyltetrahydrofolate + H2O = (6S)-5,6,7,8-tetrahydrofolate + formate + H(+) [RHEA:19833]
